# Huntington disease - Rhinopithecus bieti (black snub-nosed monkey)
KEGG pathway rbb05016
Organism: Rhinopithecus bieti (black snub-nosed monkey) (Eukaryotes > Animals > Mammals > Primates)
Projected from a reference pathway through KEGG orthologs, so not all of it need apply to this organism.
Class: Human Diseases > Neurodegenerative disease

Interactions and regulation (reference wiring, genes placed by orthology)
* Key: -> activation, -| inhibition, => induced expression, =| repressed expression, --- binding, -+- dissociation, ..> indirect effect, -/- lost interaction, ... state change.
* HTT -/- REST
* the complex of REST + RCOR1 + SIN3A + HDAC2/HDAC1/108527145 [HDAC1_2] =| BDNF
* HTT -/- the complex of CLTA group (CLTA, CLTB, CLTCL1, CLTC) + AP2A2 group (AP2A2, AP2A1, AP2B1, AP2M1, AP2S1) + HIP1
* HTT -> MAPK9/MAPK10/MAPK8
* MAPK9/MAPK10/MAPK8 -| KIF5B group (KIF5B, KIF5A, KIF5C, KLC2, KLC1, KLC3, KLC4) (phosphorylation)
* HTT -/- HIP1
* the complex of HIP1 + IFT57 + CASP8 -> 108512689 [CASP3]
* the complex of CREB1 group (CREB1, CREB3L3, CREB3L4, CREB3, CREB3L1, CREB3L2, CREB5) + HTT + TAF4B/TAF4 -/- PPARGC1A
* PPARGC1A -/- TFAM/108520437 [TFAM]; NRF1; SOD1/108538089 [SOD1]; SOD2; GPX1 group (GPX1, GPX8, GPX7, GPX3, GPX5, GPX6, GPX2, 108530299 [gpx])
* HTT -| STX1A
* STX1A -| CACNA1B
* the complex of HTT + TP53 => BAX; 108523458 [BBC3]
* L-Glutamate -> GRM5; GRIN1/GRIN2B; GRIA1 group (GRIA1, GRIA2, GRIA4, 108528828 [GRIA3])
* GRM5 -> GNAQ
* GNAQ -> PLCB2 group (PLCB2, PLCB1, PLCB4, PLCB3)
* PLCB2 group -> D-myo-Inositol 1,4,5-trisphosphate
* D-myo-Inositol 1,4,5-trisphosphate -> ITPR1
* DLG4 -> GRIN1/GRIN2B
* Calcium cation -> TGM2
* HTT -> ITPR1
* HTT -| SDHB group (SDHB, SDHC, SDHD, 108517325 [SDHC], 108530376 [SDHC]); CYTB group (CYTB, CYC1, UQCRC1, UQCRC2, UQCRH, UQCRB, UQCRQ, UQCR10, UQCR11, 108530603 [UQCRFS1], 108530604 [UQCRFS1], 108532893 [UQCRFS1], 108514742 [QCR10])
* HTT -| KCNJ10 (indirect effect)
* the complex of ERN1 + TRAF2 -> MAP3K5
* MAP3K5 -> MAP2K7
* MAP2K7 -> MAPK9/MAPK10/MAPK8 (phosphorylation)
* HTT -> MAP3K10
* HTT -| the complex of PSMA6 group (PSMA6, PSMA2, PSMA4, PSMA8, PSMA7, PSMA5, PSMA1, PSMA3, PSMB6, PSMB7, PSMB3, PSMB2, PSMB5, PSMB1, PSMB4, 108518216 [PSMB6], 108515681 [PSMB5]) + PSMC2 group (PSMC2, PSMC1, PSMC4, PSMC6, PSMC3, PSMC5, PSMD2, PSMD1, PSMD3, PSMD9, PSMD12, PSMD11, PSMD6, PSMD7, PSMD13, PSMD4, PSMD14, PSMD8, ADRM1, SEM1)
* MAP3K10 -> MAP2K7 (phosphorylation)
* CYCS group (CYCS, 108523439 [CYC], 108524923 [CYC], 108530087 [CYC], 108532915 [CYC], 108533297 [CYC], 108535521 [CYC], 108536287 [CYC], 108538827 [CYC]) -> CASP9
* CASP9 -> 108512689 [CASP3]
* APAF1 -> CASP9
* MTOR -| the complex of ULK1/ULK2/108540897 [ULK2] + ATG13 + RB1CC1 + ATG101 (phosphorylation)
* HTT -| BECN2/BECN1
* ATG2B/ATG2A --- WIPI1/WIPI2
* RB1CC1 -> the complex of BECN2/BECN1 + PIK3R4 + NRBF2/108525730 [NRBF2] + PIK3C3 + ATG14 (phosphorylation)
* the complex of BECN2/BECN1 + PIK3R4 + NRBF2/108525730 [NRBF2] + PIK3C3 + ATG14 -> 1-Phosphatidyl-1D-myo-inositol 3-phosphate
* 1-Phosphatidyl-1D-myo-inositol 3-phosphate -> WIPI1/WIPI2

Genes
* SDHB (108515327): succinate dehydrogenase [ubiquinone] iron-sulfur subunit, mitochondrial [K00235; EC 1.3.5.1]
* 108517325: succinate dehydrogenase (ubiquinone) cytochrome b560 subunit [K00236]
* SDHC (108521165): succinate dehydrogenase cytochrome b560 subunit, mitochondrial [K00236]
* 108530376: succinate dehydrogenase (ubiquinone) cytochrome b560 subunit [K00236]
* SDHD (108536453): succinate dehydrogenase [ubiquinone] cytochrome b small subunit, mitochondrial isoform X1 [K00237]
* 108530603: cytochrome b-c1 complex subunit Rieske, mitochondrial-like [K00411; EC 7.1.1.8]
* 108530604: cytochrome b-c1 complex subunit Rieske, mitochondrial-like [K00411; EC 7.1.1.8]
* 108532893: cytochrome b-c1 complex subunit Rieske, mitochondrial [K00411; EC 7.1.1.8]
* CYTB (10549379): cytochrome b [K00412]
* CYC1 (108536542): ubiquinol-cytochrome c reductase cytochrome c1 subunit [K00413]
* UQCRC1 (108527019): ubiquinol-cytochrome c reductase core subunit 1 [K00414]
* UQCRC2 (108514155): ubiquinol-cytochrome c reductase core subunit 2 [K00415]
* UQCRH (108535631): ubiquinol-cytochrome c reductase subunit 6 [K00416]
* UQCRB (108531701): ubiquinol-cytochrome c reductase subunit 7 [K00417]
* UQCRQ (108529577): ubiquinol-cytochrome c reductase subunit 8 [K00418]
* UQCR10 (108517591): ubiquinol-cytochrome c reductase subunit 9 [K00419]
* 108514742: ubiquinol-cytochrome c reductase subunit 10 [K00420]
* UQCR11 (108530245): ubiquinol-cytochrome c reductase subunit 10 [K00420]
* GPX1 (108526993): glutathione peroxidase 1 [K00432; EC 1.11.1.9]
* 108530299: glutathione peroxidase 1-like isoform X1 [K00432; EC 1.11.1.9]
* GPX8 (108530977): probable glutathione peroxidase 8 isoform X1 [K00432; EC 1.11.1.9]
* GPX7 (108531237): glutathione peroxidase 7 [K00432; EC 1.11.1.9]
* GPX3 (108532034): glutathione peroxidase 3 [K00432; EC 1.11.1.9]
* GPX5 (108540124): epididymal secretory glutathione peroxidase isoform X1 [K00432; EC 1.11.1.9]
* GPX6 (108540127): glutathione peroxidase 6 [K00432; EC 1.11.1.9]
* GPX2 (108542423): glutathione peroxidase 2 isoform X1 [K00432; EC 1.11.1.9]
* PIK3C3 (108537659): phosphatidylinositol 3-kinase catalytic subunit type 3 [K00914; EC 2.7.1.137]
* APAF1 (108543462): LOW QUALITY PROTEIN: apoptotic protease-activating factor 1 [K02084]
* ATP8 (10549371): ATP synthase F0 subunit 8 [K02125]
* ATP6 (10549372): ATP synthase F0 subunit 6 [K02126]
* ATP5PB (108528082): ATP synthase F(0) complex subunit B1, mitochondrial [K02127]
* ATP5MC2 (108514651): ATP synthase F(0) complex subunit C2, mitochondrial [K02128]
* ATP5MC1 (108516511): ATP synthase F(0) complex subunit C1, mitochondrial [K02128]
* ATP5MC3 (108527161): ATP synthase F(0) complex subunit C3, mitochondrial [K02128]
* ATP5PF (108518287): ATP synthase-coupling factor 6, mitochondrial [K02131]
* 108513794: F-type H+-transporting ATPase subunit alpha [K02132]
* ATP5F1A (108519025): ATP synthase subunit alpha, mitochondrial [K02132]
* ATP5F1B (108516042): ATP synthase subunit beta, mitochondrial [K02133; EC 7.1.2.2]
* ATP5F1D (108530260): ATP synthase subunit delta, mitochondrial [K02134]
* ATP5F1E (108541621): ATP synthase subunit epsilon, mitochondrial [K02135]
* ATP5F1C (108529918): LOW QUALITY PROTEIN: ATP synthase subunit gamma, mitochondrial [K02136]
* ATP5PO (108536866): ATP synthase subunit O, mitochondrial [K02137]
* ATP5PD (108537436): ATP synthase subunit d, mitochondrial [K02138]
* BAX (108523624): apoptosis regulator BAX isoform X1 [K02159]
* 108512689: LOW QUALITY PROTEIN: caspase-3-like [K02187; EC 3.4.22.56]
* COX1 (10549369): cytochrome c oxidase subunit I [K02256; EC 7.1.1.9]
* COX2 (10549370): cytochrome c oxidase subunit II [K02261]
* COX3 (10549373): cytochrome c oxidase subunit III [K02262]
* COX4I1 (108521006): cytochrome c oxidase subunit 4 [K02263]
* COX4I2 (108524146): cytochrome c oxidase subunit 4 [K02263]
* COX5A (108531483): cytochrome c oxidase subunit 5a [K02264]
* COX5B (108529477): cytochrome c oxidase subunit 5b [K02265]
* COX6A2 (108527757): cytochrome c oxidase subunit 6a [K02266]
* COX6A1 (108529661): cytochrome c oxidase subunit 6a [K02266]
* COX6B1 (108512335): cytochrome c oxidase subunit 6b [K02267]
* COX6B2 (108542547): cytochrome c oxidase subunit 6b [K02267]
* 108526140: cytochrome c oxidase subunit 6c [K02268]
* COX6C (108536532): cytochrome c oxidase subunit 6c [K02268]
* 108538160: cytochrome c oxidase subunit 6c [K02268]
* 108541227: cytochrome c oxidase subunit 6c [K02268]
* 108543345: cytochrome c oxidase subunit 6c [K02268]
* COX7A2L (108513215): cytochrome c oxidase subunit 7a [K02270]
* 108513938: cytochrome c oxidase subunit 7a [K02270]
* COX7A2 (108535228): cytochrome c oxidase subunit 7a [K02270]
* 108542554: cytochrome c oxidase subunit 7a [K02270]
* 108519915: cytochrome c oxidase subunit 7b [K02271]
* COX7B2 (108530029): cytochrome c oxidase subunit 7b [K02271]
* 108535638: cytochrome c oxidase subunit 7b [K02271]
* 108516634: cytochrome c oxidase subunit 7c [K02272]
* 108517636: cytochrome c oxidase subunit 7c [K02272]
* 108518799: cytochrome c oxidase subunit 7c [K02272]
* 108523175: cytochrome c oxidase subunit 7c [K02272]
* 108525816: cytochrome c oxidase subunit 7c [K02272]
* 108527083: cytochrome c oxidase subunit 7c [K02272]
* 108530984: cytochrome c oxidase subunit 7c [K02272]
* 108531248: cytochrome c oxidase subunit 7c [K02272]
* 108538456: cytochrome c oxidase subunit 7c [K02272]
* 108540721: cytochrome c oxidase subunit 7c [K02272]
* 108541117: cytochrome c oxidase subunit 7c [K02272]
* 108542095: cytochrome c oxidase subunit 7c [K02272]
* 108542119: cytochrome c oxidase subunit 7c [K02272]
* COX8C (108519118): cytochrome c oxidase subunit 8 [K02273]
* COX8A (108525188): cytochrome c oxidase subunit 8 [K02273]
* PSMA1 (108535520): proteasome subunit alpha type-1 [K02725; EC 3.4.25.1]
* PSMA2 (108522730): proteasome subunit alpha type-2 [K02726; EC 3.4.25.1]
* PSMA3 (108529724): proteasome subunit alpha type-3 [K02727; EC 3.4.25.1]
* PSMA4 (108537975): proteasome subunit alpha type-4 isoform X1 [K02728; EC 3.4.25.1]
* PSMA5 (108519637): proteasome subunit alpha type-5 isoform X1 [K02729; EC 3.4.25.1]
* PSMA6 (108519614): proteasome subunit alpha type-6 isoform X1 [K02730; EC 3.4.25.1]
* PSMA8 (108520537): proteasome subunit alpha type-7-like isoform X1 [K02731; EC 3.4.25.1]
* PSMA7 (108535266): LOW QUALITY PROTEIN: proteasome subunit alpha type-7 [K02731; EC 3.4.25.1]
* PSMB1 (108541286): proteasome subunit beta type-1 [K02732; EC 3.4.25.1]
* PSMB2 (108537259): proteasome subunit beta type-2 isoform X1 [K02734; EC 3.4.25.1]
* PSMB3 (108533955): proteasome subunit beta type-3 [K02735; EC 3.4.25.1]
* PSMB4 (108533229): proteasome subunit beta type-4 [K02736; EC 3.4.25.1]
* 108515681: proteasome subunit beta type-5 [K02737; EC 3.4.25.1]
* PSMB5 (108523600): LOW QUALITY PROTEIN: proteasome subunit beta type-5 [K02737; EC 3.4.25.1]
* 108518216: proteasome subunit beta type-6 [K02738; EC 3.4.25.1]
* PSMB6 (108524844): LOW QUALITY PROTEIN: proteasome subunit beta type-6 [K02738; EC 3.4.25.1]
* PSMB7 (108531375): proteasome subunit beta type-7 isoform X1 [K02739; EC 3.4.25.1]
* POLR2A (108514411): DNA-directed RNA polymerase II subunit RPB1 [K03006; EC 2.7.7.6]
* POLR2L (108513014): DNA-directed RNA polymerases I, II, and III subunit RPABC5 [K03007]
* 108542211: LOW QUALITY PROTEIN: DNA-directed RNA polymerases I, II, and III subunit RPABC5-like [K03007]
* POLR2J (108518910): DNA-directed RNA polymerase II subunit RPB11-a isoform X1 [K03008]
* POLR2K (108520201): DNA-directed RNA polymerases I, II, and III subunit RPABC4 [K03009]
* POLR2B (108513476): LOW QUALITY PROTEIN: DNA-directed RNA polymerase II subunit RPB2 [K03010; EC 2.7.7.6]
* POLR2C (108533880): DNA-directed RNA polymerase II subunit RPB3 [K03011]
* POLR2D (108533011): uncharacterized protein LOC108533011 isoform X1 [K03012]
* POLR2E (108537888): DNA-directed RNA polymerases I, II, and III subunit RPABC1 [K03013]
* POLR2F (108521456): DNA-directed RNA polymerases I, II, and III subunit RPABC2 isoform X1 [K03014]
* POLR2G (108533567): DNA-directed RNA polymerase II subunit RPB7 [K03015]
* POLR2H (108525206): DNA-directed RNA polymerases I, II, and III subunit RPABC3 isoform X1 [K03016]
* POLR2I (108513047): DNA-directed RNA polymerase II subunit RPB9 isoform X1 [K03017]
* PSMD2 (108525031): 26S proteasome non-ATPase regulatory subunit 2 [K03028]
* PSMD4 (108533239): 26S proteasome non-ATPase regulatory subunit 4 isoform X1 [K03029]
* PSMD14 (108517714): LOW QUALITY PROTEIN: 26S proteasome non-ATPase regulatory subunit 14 [K03030]
* PSMD8 (108539077): 26S proteasome non-ATPase regulatory subunit 8 [K03031]
* PSMD1 (108538318): LOW QUALITY PROTEIN: 26S proteasome non-ATPase regulatory subunit 1 [K03032]
* PSMD3 (108527793): 26S proteasome non-ATPase regulatory subunit 3 [K03033]
* PSMD12 (108517733): 26S proteasome non-ATPase regulatory subunit 12 [K03035]
* PSMD11 (108541378): 26S proteasome non-ATPase regulatory subunit 11 isoform X1 [K03036]
* PSMD6 (108531525): 26S proteasome non-ATPase regulatory subunit 6 isoform X1 [K03037]
* PSMD7 (108514539): 26S proteasome non-ATPase regulatory subunit 7 [K03038]
* PSMD13 (108537987): 26S proteasome non-ATPase regulatory subunit 13 [K03039]
* PSMC2 (108515543): 26S protease regulatory subunit 7 [K03061]
* PSMC1 (108535903): 26S protease regulatory subunit 4 [K03062]
* PSMC4 (108539058): 26S protease regulatory subunit 6B [K03063]
* PSMC6 (108513654): 26S protease regulatory subunit 10B [K03064]
* PSMC3 (108516314): 26S protease regulatory subunit 6A [K03065]
* PSMC5 (108536276): 26S protease regulatory subunit 8 isoform X1 [K03066]
* TBPL2 (108530671): TATA box-binding protein-like protein 2 [K03120]
* TBPL1 (108531832): TATA box-binding protein-like protein 1 [K03120]
* TBP (108541285): TATA-box-binding protein [K03120]
* TAF4B (108520543): transcription initiation factor TFIID subunit 4B [K03129]
* TAF4 (108535243): LOW QUALITY PROTEIN: transcription initiation factor TFIID subunit 4 [K03129]
* TRAF2 (108542901): TNF receptor-associated factor 2 isoform X1 [K03173; EC 2.3.2.27]
* ND1 (10549380): NADH dehydrogenase subunit 1 [K03878; EC 7.1.1.2]
* ND2 (10549368): NADH dehydrogenase subunit 2 [K03879; EC 7.1.1.2]
* ND3 (10549374): NADH dehydrogenase subunit 3 [K03880; EC 7.1.1.2]
* ND4 (10549376): NADH dehydrogenase subunit 4 [K03881; EC 7.1.1.2]
* ND4L (10549375): NADH dehydrogenase subunit 4L [K03882; EC 7.1.1.2]
* ND5 (10549377): NADH dehydrogenase subunit 5 [K03883; EC 7.1.1.2]
* ND6 (10549378): NADH dehydrogenase subunit 6 [K03884; EC 7.1.1.2]
* NDUFS1 (108543433): NADH-ubiquinone oxidoreductase 75 kDa subunit, mitochondrial [K03934; EC 7.1.1.2]
* NDUFS2 (108521164): NADH dehydrogenase [ubiquinone] iron-sulfur protein 2, mitochondrial [K03935; EC 7.1.1.2]
* NDUFS3 (108524673): NADH dehydrogenase [ubiquinone] iron-sulfur protein 3, mitochondrial isoform X1 [K03936; EC 7.1.1.2]
* NDUFS4 (108516683): LOW QUALITY PROTEIN: NADH dehydrogenase [ubiquinone] iron-sulfur protein 4, mitochondrial [K03937]
* 108512485: NADH dehydrogenase (ubiquinone) Fe-S protein 5 [K03938]
* 108514381: NADH dehydrogenase (ubiquinone) Fe-S protein 5 [K03938]
* 108515730: NADH dehydrogenase (ubiquinone) Fe-S protein 5 [K03938]
* NDUFS5 (108518004): NADH dehydrogenase [ubiquinone] iron-sulfur protein 5 [K03938]
* 108542935: NADH dehydrogenase (ubiquinone) Fe-S protein 5 [K03938]
* NDUFS6 (108522161): NADH dehydrogenase [ubiquinone] iron-sulfur protein 6, mitochondrial [K03939]
* NDUFS7 (108530254): NADH dehydrogenase [ubiquinone] iron-sulfur protein 7, mitochondrial isoform X1 [K03940; EC 7.1.1.2]
* NDUFS8 (108518677): NADH dehydrogenase [ubiquinone] iron-sulfur protein 8, mitochondrial isoform X1 [K03941; EC 7.1.1.2]
* NDUFV1 (108518679): NADH dehydrogenase [ubiquinone] flavoprotein 1, mitochondrial [K03942; EC 7.1.1.2]
* NDUFV2 (108525115): NADH dehydrogenase [ubiquinone] flavoprotein 2, mitochondrial [K03943; EC 7.1.1.2]
* NDUFV3 (108517346): NADH dehydrogenase [ubiquinone] flavoprotein 3, mitochondrial isoform X1 [K03944]
* 108526355: NADH dehydrogenase (ubiquinone) 1 alpha subcomplex subunit 1 [K03945]
* 108536327: NADH dehydrogenase (ubiquinone) 1 alpha subcomplex subunit 1 [K03945]
* NDUFA2 (108541984): NADH dehydrogenase [ubiquinone] 1 alpha subcomplex subunit 2 [K03946]
* NDUFA3 (108529459): NADH dehydrogenase [ubiquinone] 1 alpha subcomplex subunit 3 isoform X1 [K03947]
* COXFA4 (108512012): cytochrome c oxidase subunit NDUFA4 [K03948]
* COXFA4L2 (108519700): NADH dehydrogenase [ubiquinone] 1 alpha subcomplex subunit 4-like 2 [K03948]
* 108530843: NADH dehydrogenase (ubiquinone) 1 alpha subcomplex subunit 4 [K03948]
* 108515311: NADH dehydrogenase (ubiquinone) 1 alpha subcomplex subunit 5 [K03949]
* 108530974: NADH dehydrogenase (ubiquinone) 1 alpha subcomplex subunit 5 [K03949]
* NDUFA6 (108543568): LOW QUALITY PROTEIN: NADH dehydrogenase [ubiquinone] 1 alpha subcomplex subunit 6 [K03950]
* NDUFA7 (108534515): NADH dehydrogenase [ubiquinone] 1 alpha subcomplex subunit 7 [K03951]
* NDUFA8 (108537102): NADH dehydrogenase [ubiquinone] 1 alpha subcomplex subunit 8 isoform X1 [K03952]
* NDUFA9 (108536503): NADH dehydrogenase [ubiquinone] 1 alpha subcomplex subunit 9, mitochondrial [K03953]
* NDUFA10 (108531931): NADH dehydrogenase [ubiquinone] 1 alpha subcomplex subunit 10, mitochondrial isoform X1 [K03954]
* 108532675: NADH dehydrogenase (ubiquinone) 1 alpha subcomplex subunit 10 [K03954]
* NDUFAB1 (108538844): acyl carrier protein, mitochondrial [K03955]
* NDUFA11 (108526312): NADH dehydrogenase [ubiquinone] 1 alpha subcomplex subunit 11 isoform X1 [K03956]
* NDUFB1 (108519146): NADH dehydrogenase [ubiquinone] 1 beta subcomplex subunit 1 [K03957]
* NDUFB2 (108541536): NADH dehydrogenase [ubiquinone] 1 beta subcomplex subunit 2, mitochondrial isoform X1 [K03958]
* NDUFB3 (108532175): NADH dehydrogenase [ubiquinone] 1 beta subcomplex subunit 3 [K03959]
* 108534879: NADH dehydrogenase (ubiquinone) 1 beta subcomplex subunit 3 [K03959]
* 108516239: NADH dehydrogenase (ubiquinone) 1 beta subcomplex subunit 4 [K03960]
* NDUFB4 (108541689): NADH dehydrogenase [ubiquinone] 1 beta subcomplex subunit 4 [K03960]
* NDUFB5 (108532882): NADH dehydrogenase [ubiquinone] 1 beta subcomplex subunit 5, mitochondrial isoform X1 [K03961]
* NDUFB6 (108529800): NADH dehydrogenase [ubiquinone] 1 beta subcomplex subunit 6 isoform X1 [K03962]
* NDUFB7 (108514796): NADH dehydrogenase [ubiquinone] 1 beta subcomplex subunit 7 [K03963]
* 108526074: NADH dehydrogenase (ubiquinone) 1 beta subcomplex subunit 7 [K03963]
* 108537065: NADH dehydrogenase (ubiquinone) 1 beta subcomplex subunit 7 [K03963]
* 108538409: NADH dehydrogenase (ubiquinone) 1 beta subcomplex subunit 7 [K03963]
* 108519781: NADH dehydrogenase (ubiquinone) 1 beta subcomplex subunit 8 [K03964]
* NDUFB8 (108535273): NADH dehydrogenase [ubiquinone] 1 beta subcomplex subunit 8, mitochondrial [K03964]
* NDUFB9 (108538081): NADH dehydrogenase [ubiquinone] 1 beta subcomplex subunit 9 [K03965]
* NDUFB10 (108519410): NADH dehydrogenase [ubiquinone] 1 beta subcomplex subunit 10 [K03966]
* NDUFC1 (108522756): NADH dehydrogenase [ubiquinone] 1 subunit C1, mitochondrial [K03967]
* NDUFC2 (108543209): NADH dehydrogenase [ubiquinone] 1 subunit C2 [K03968]
* BDNF (108519651): brain-derived neurotrophic factor isoform X1 [K04355]
* CASP8 (108532002): caspase-8 isoform X1 [K04398; EC 3.4.22.61]
* CASP9 (108524269): caspase-9 isoform X1 [K04399; EC 3.4.22.62]
* MAP3K10 (108539086): mitogen-activated protein kinase kinase kinase 10 isoform X1 [K04418; EC 2.7.11.25]
* MAP3K5 (108522968): mitogen-activated protein kinase kinase kinase 5 [K04426; EC 2.7.11.25]
* MAP2K7 (108534524): dual specificity mitogen-activated protein kinase kinase 7 isoform X1 [K04431; EC 2.7.12.2]
* MAPK9 (108517508): mitogen-activated protein kinase 9 isoform X1 [K04440; EC 2.7.11.24]
* MAPK10 (108521141): mitogen-activated protein kinase 10 isoform X1 [K04440; EC 2.7.11.24]
* MAPK8 (108537794): mitogen-activated protein kinase 8 [K04440; EC 2.7.11.24]
* TP53 (108514363): cellular tumor antigen p53 isoform X1 [K04451]
* EP300 (108528445): LOW QUALITY PROTEIN: histone acetyltransferase p300 [K04498; EC 2.3.1.48]
* CREBBP (108538320): LOW QUALITY PROTEIN: CREB-binding protein [K04498; EC 2.3.1.48]
* HTT (108522748): huntingtin isoform X1 [K04533]
* HIP1 (108518938): huntingtin-interacting protein 1 isoform X1 [K04559]
* STX1A (108517367): syntaxin-1A [K04560]
* SOD2 (108516177): superoxide dismutase [Mn], mitochondrial [K04564; EC 1.15.1.1]
* SOD1 (108536840): superoxide dismutase [Cu-Zn] [K04565; EC 1.15.1.1]
* 108538089: LOW QUALITY PROTEIN: superoxide dismutase [Cu-Zn]-like [K04565; EC 1.15.1.1]
* GRM5 (108539155): metabotropic glutamate receptor 5 isoform X1 [K04604]
* GNAQ (108542641): guanine nucleotide-binding protein G(q) subunit alpha isoform X1 [K04634]
* IFT57 (108528866): intraflagellar transport protein 57 homolog [K04638]
* CLTA (108542567): clathrin light chain A isoform X1 [K04644]
* CLTB (108544804): clathrin light chain B isoform X1 [K04645]
* CLTCL1 (108518391): clathrin heavy chain 2 isoform X1 [K04646]
* CLTC (108533052): clathrin heavy chain 1 isoform X1 [K04646]
* HAP1 (108534667): LOW QUALITY PROTEIN: huntingtin-associated protein 1 [K04647]
* DCTN1 (108520672): dynactin subunit 1 isoform X1 [K04648]
* SP1 (108521535): transcription factor Sp1 [K04684]
* CACNA1B (108542921): voltage-dependent N-type calcium channel subunit alpha-1B isoform X1 [K04849]
* ITPR1 (108528737): inositol 1,4,5-trisphosphate receptor type 1 isoform X1 [K04958]
* KCNJ10 (108524044): ATP-sensitive inward rectifier potassium channel 10 [K05003]
* GRIA1 (108532018): LOW QUALITY PROTEIN: glutamate receptor 1 [K05197]
* GRIA2 (108529017): glutamate receptor 2 isoform X1 [K05198]
* 108528828: LOW QUALITY PROTEIN: glutamate receptor 3-like [K05199]
* GRIA4 (108513175): glutamate receptor 4 isoform X1 [K05200]
* GRIN1 (108542864): glutamate receptor ionotropic, NMDA 1 isoform X1 [K05208]
* GRIN2B (108530279): glutamate receptor ionotropic, NMDA 2B [K05210]
* SLC1A2 (108513813): excitatory amino acid transporter 2 isoform X1 [K05613]
* SLC1A3 (108527573): excitatory amino acid transporter 1 [K05614]
* TGM2 (108519823): protein-glutamine gamma-glutamyltransferase 2 isoform X1 [K05625; EC 2.3.2.13]
* PLCB2 (108526885): 1-phosphatidylinositol 4,5-bisphosphate phosphodiesterase beta-2 isoform X1 [K05858; EC 3.1.4.11]
* PLCB1 (108527553): 1-phosphatidylinositol 4,5-bisphosphate phosphodiesterase beta-1 [K05858; EC 3.1.4.11]
* PLCB4 (108527564): 1-phosphatidylinositol 4,5-bisphosphate phosphodiesterase beta-4 isoform X1 [K05858; EC 3.1.4.11]
* PLCB3 (108542252): 1-phosphatidylinositol 4,5-bisphosphate phosphodiesterase beta-3 [K05858; EC 3.1.4.11]
* VDAC1 (108529563): voltage-dependent anion-selective channel protein 1 isoform X1 [K05862]
* 108512004: ADP/ATP translocase 2 [K05863]
* SLC25A4 (108515615): ADP/ATP translocase 1 [K05863]
* 108518758: ADP/ATP translocase 2-like [K05863]
* SLC25A6 (108520942): ADP/ATP translocase 3 isoform X1 [K05863]
* 108529787: ADP/ATP translocase 3-like [K05863]
* 108535888: LOW QUALITY PROTEIN: calcium-binding mitochondrial carrier SAL1-like [K05863]
* SLC25A31 (108538574): ADP/ATP translocase 4 [K05863]
* CREB1 (108540349): cyclic AMP-responsive element-binding protein 1 isoform X1 [K05870]
* HDAC2 (108512070): histone deacetylase 2 isoform X1 [K06067; EC 3.5.1.98]
* HDAC1 (108524017): histone deacetylase 1 [K06067; EC 3.5.1.98]
* 108527145: histone deacetylase 1-like isoform X1 [K06067; EC 3.5.1.98]
* ADRM1 (108535274): proteasomal ubiquitin receptor ADRM1 isoform X1 [K06691]
* PSMD9 (108523391): 26S proteasome non-ATPase regulatory subunit 9 isoform X1 [K06693]
* PPARGC1A (108526071): peroxisome proliferator-activated receptor gamma coactivator 1-alpha isoform X1 [K07202]
* MTOR (108539366): serine/threonine-protein kinase mTOR isoform X1 [K07203; EC 2.7.11.1]
* 108518420: tubulin alpha-4A chain-like [K07374]
* 108525461: tubulin alpha-1A chain-like [K07374]
* 108525726: tubulin alpha-1 chain [K07374]
* TUBAL3 (108529896): tubulin alpha chain-like 3 [K07374]
* TUBA8 (108541714): tubulin alpha-8 chain [K07374]
* TUBB6 (108515747): tubulin beta-6 chain isoform X1 [K07375]
* 108520633: tubulin beta-7 chain [K07375]
* TUBB (108522550): tubulin beta chain [K07375]
* 108524752: LOW QUALITY PROTEIN: tubulin beta-8 chain-like [K07375]
* TUBB3 (108529080): LOW QUALITY PROTEIN: tubulin beta-3 chain [K07375]
* 108532059: tubulin beta-4B chain-like [K07375]
* TUBB4A (108534562): tubulin beta-4A chain [K07375]
* TUBB1 (108541619): tubulin beta-1 chain [K07375]
* TUBB4B (108542832): LOW QUALITY PROTEIN: tubulin beta-4B chain [K07375]
* ULK2 (108521945): serine/threonine-protein kinase ULK2 isoform X1 [K08269; EC 2.7.11.1]
* 108540897: serine/threonine-protein kinase ULK2-like [K08269; EC 2.7.11.1]
* ATG13 (108521955): autophagy-related protein 13 isoform X1 [K08331]
* PIK3R4 (108522247): phosphoinositide 3-kinase regulatory subunit 4 [K08333; EC 2.7.11.1]
* BECN2 (108512516): beclin-2 [K08334]
* BECN1 (108526772): beclin-1 isoform X1 [K08334]
* PPARG (108517991): peroxisome proliferator-activated receptor gamma [K08530]
* 108523439: cytochrome c [K08738]
* CYCS (108524009): cytochrome c [K08738]
* 108524923: cytochrome c [K08738]
* 108530087: cytochrome c [K08738]
* 108532915: cytochrome c [K08738]
* 108533297: cytochrome c [K08738]
* 108535521: cytochrome c [K08738]
* 108536287: cytochrome c [K08738]
* 108538827: cytochrome c [K08738]
* UCP1 (108530648): solute carrier family 25 (mitochondrial uncoupling protein), member 7 [K08769]
* ERN1 (108536259): serine/threonine-protein kinase/endoribonuclease IRE1 [K08852; EC 2.7.11.1, 3.1.26.-]
* CREB5 (108535460): cyclic AMP-responsive element-binding protein 5 isoform X1 [K09047]
* CREB3L3 (108512141): cyclic AMP-responsive element-binding protein 3-like protein 3 isoform X1 [K09048]
* CREB3L4 (108518846): cyclic AMP-responsive element-binding protein 3-like protein 4 [K09048]
* CREB3 (108518996): LOW QUALITY PROTEIN: cyclic AMP-responsive element-binding protein 3 [K09048]
* CREB3L1 (108519245): cyclic AMP-responsive element-binding protein 3-like protein 1 [K09048]
* CREB3L2 (108542557): cyclic AMP-responsive element-binding protein 3-like protein 2 [K09048]
* REST (108513477): RE1-silencing transcription factor isoform X1 [K09222]
* PPIF (108524230): peptidyl-prolyl cis-trans isomerase F, mitochondrial [K09565; EC 5.2.1.8]
* 108523458: Bcl-2-binding component 3 [K10132]
* KIF5B (108515926): LOW QUALITY PROTEIN: kinesin-1 heavy chain [K10396; EC 5.6.1.3]
* KIF5A (108519708): kinesin heavy chain [K10396; EC 5.6.1.3]
* KIF5C (108534025): kinesin heavy chain [K10396; EC 5.6.1.3]
* KLC2 (108518649): kinesin light chain 2 [K10407]
* KLC1 (108521876): kinesin light chain 1 isoform X1 [K10407]
* KLC3 (108531101): kinesin light chain 3 isoform X1 [K10407]
* KLC4 (108533475): kinesin light chain 4 [K10407]
* DNAH3 (108514126): LOW QUALITY PROTEIN: dynein heavy chain 3, axonemal [K10408]
* DNAH2 (108514365): dynein heavy chain 2, axonemal [K10408]
* DNAH9 (108517314): LOW QUALITY PROTEIN: dynein heavy chain 9, axonemal [K10408]
* DNAH1 (108522346): dynein heavy chain 1, axonemal [K10408]
* 108523235: LOW QUALITY PROTEIN: dynein heavy chain 7, axonemal-like [K10408]
* DNAH7 (108527812): LOW QUALITY PROTEIN: dynein heavy chain 7, axonemal [K10408]
* DNAH8 (108528299): LOW QUALITY PROTEIN: dynein heavy chain 8, axonemal [K10408]
* DNAH11 (108529321): dynein heavy chain 11, axonemal [K10408]
* DNAH17 (108534178): dynein heavy chain 17, axonemal isoform X1 [K10408]
* DNAH10 (108539990): LOW QUALITY PROTEIN: dynein heavy chain 10, axonemal [K10408]
* DNAH6 (108542812): dynein heavy chain 6, axonemal [K10408]
* DNAH5 (108542989): LOW QUALITY PROTEIN: dynein heavy chain 5, axonemal [K10408]
* DNAH12 (108543583): LOW QUALITY PROTEIN: dynein heavy chain 12, axonemal [K10408]
* DNAI1 (108542180): dynein intermediate chain 1, axonemal [K10409]
* DNALI1 (108542209): LOW QUALITY PROTEIN: axonemal dynein light intermediate polypeptide 1 [K10410]
* DNAL1 (108534893): dynein light chain 1, axonemal isoform X1 [K10411]
* DNAL4 (108521444): dynein light chain 4, axonemal [K10412]
* DCTN2 (108519684): dynactin subunit 2 isoform X1 [K10424]
* DCTN3 (108542163): dynactin subunit 3 isoform X1 [K10425]
* 108514206: dynactin subunit 4 [K10426]
* DCTN4 (108532078): LOW QUALITY PROTEIN: dynactin subunit 4 [K10426]
* DCTN5 (108538851): dynactin subunit 5 [K10427]
* 108517728: LOW QUALITY PROTEIN: dynactin subunit 6-like [K10428]
* DCTN6 (108518591): dynactin subunit 6 [K10428]
* SEM1 (108513536): 26S proteasome complex subunit DSS1 isoform X1 [K10881]
* DNAI2 (108537451): dynein intermediate chain 2, axonemal [K11143]
* NDUFB11 (108523036): LOW QUALITY PROTEIN: NADH dehydrogenase [ubiquinone] 1 beta subcomplex subunit 11, mitochondrial [K11351]
* NDUFA12 (108521802): NADH dehydrogenase [ubiquinone] 1 alpha subcomplex subunit 12 [K11352]
* NDUFA13 (108515623): LOW QUALITY PROTEIN: NADH dehydrogenase [ubiquinone] 1 alpha subcomplex subunit 13 [K11353]
* SIN3A (108516998): paired amphipathic helix protein Sin3a [K11644]
* AP2A2 (108513001): LOW QUALITY PROTEIN: AP-2 complex subunit alpha-2 [K11824]
* AP2A1 (108535818): AP-2 complex subunit alpha-1 isoform X1 [K11824]
* AP2B1 (108541450): AP-2 complex subunit beta isoform X1 [K11825]
* AP2M1 (108524852): AP-2 complex subunit mu isoform X1 [K11826]
* AP2S1 (108531062): AP-2 complex subunit sigma isoform X1 [K11827]
* DLG4 (108514296): disks large homolog 4 isoform X1 [K11828]
* RCOR1 (108514952): LOW QUALITY PROTEIN: REST corepressor 1 [K11829]
* 108520437: LOW QUALITY PROTEIN: transcription factor A, mitochondrial-like [K11830]
* TFAM (108540737): transcription factor A, mitochondrial [K11830]
* NRF1 (108531576): nuclear respiratory factor 1 [K11831]
* VDAC2 (108529513): voltage-dependent anion-selective channel protein 2 [K15040]
* VDAC3 (108540717): voltage-dependent anion-selective channel protein 3 isoform X1 [K15041]
* ACTR1A (108515089): alpha-centractin [K16575]
* ACTR1B (108529479): beta-centractin [K16575]
* ACTR10 (108529707): LOW QUALITY PROTEIN: actin-related protein 10 [K16576]
* RB1CC1 (108526927): LOW QUALITY PROTEIN: RB1-inducible coiled-coil protein 1 [K17589]
* ATG14 (108530670): beclin 1-associated autophagy-related key regulator [K17889]
* ATG2B (108519131): LOW QUALITY PROTEIN: autophagy-related protein 2 homolog B [K17906]
* ATG2A (108543000): autophagy-related protein 2 homolog A isoform X1 [K17906]
* WIPI1 (108523042): WD repeat domain phosphoinositide-interacting protein 1 isoform X1 [K17908]
* WIPI2 (108530419): WD repeat domain phosphoinositide-interacting protein 2 isoform X1 [K17908]
* ATG101 (108521610): autophagy-related protein 101 [K19730]
* 108525730: nuclear receptor-binding factor 2 [K21246]
* NRBF2 (108533156): nuclear receptor-binding factor 2 isoform X1 [K21246]
* ULK1 (108527503): serine/threonine-protein kinase ULK1 isoform X1 [K21357; EC 2.7.11.1]
